# Streptomycin biosynthesis - Humibacter sp. BT305
KEGG pathway hum00521
Organism: Humibacter sp. BT305 (Prokaryotes > Bacteria > Actinomycetota > Humibacter)
The steps and any description are KEGG's general ones. This genome's genes are matched to them by orthology.
Class: Metabolism > Biosynthesis of other secondary metabolites

Streptomycin is an aminocyclitol-aminoglycoside antibiotic produced by Streptomyces griseus. Streptomycin consists of aminocyclitol (streptidine), 6-deoxyhexose (streptose), and N-methyl-L-glucosamine moieties, which are formed by independent biosynthetic pathways. All of the moieties are derived from D-glucose. The streptidine moiety is synthesized via myo-inositol, which is then oxidized at C-1 and transaminated to give scyllo-inosamine. After phosphorylation, the compound is transamidinated by arginine. The same procedure is repeated at the C-3 position. The streptose moiety is made from D-glucose via a dTDP-glucose pathway. The exact biosynthetic route for the N-methyl-L-glucosamine moiety is unknown, though the biosynthetic gene cluster have been proposed.

dTDP-L-Rha biosynthesis, Glc-1P => dTDP-L-Rha (module M00793, complete in this genome)
(1) D-Glucose 1-phosphate => dTDP-glucose. dTTP + D-Glucose 1-phosphate <=> Diphosphate + dTDP-glucose (R02328, EC 2.7.7.24). Catalysed by glucose-1-phosphate thymidylyltransferase: rfbA (DVJ78_07965).
(2) dTDP-glucose => dTDP-4-oxo-6-deoxy-D-glucose. dTDP-glucose <=> dTDP-4-oxo-6-deoxy-D-glucose + H2O (R06513, EC 4.2.1.46). Catalysed by dTDP-glucose 4,6-dehydratase: rfbB (DVJ78_07920).
(3) dTDP-4-oxo-6-deoxy-D-glucose <=> dTDP-4-dehydro-beta-L-rhamnose (R06514, EC 5.1.3.13). Catalysed by dTDP-4-dehydrorhamnose 3,5-epimerase: DVJ78_07960.
(4) dTDP-4-dehydro-beta-L-rhamnose => dTDP-L-rhamnose. dTDP-L-rhamnose + NADP+ <=> dTDP-4-dehydro-beta-L-rhamnose + NADPH + H+ (R02777, EC 1.1.1.133). Catalysed by dTDP-4-dehydrorhamnose reductase: rfbD (DVJ78_07915).

Further reactions
- D-Glucose 1-phosphate <=> D-Glucose 6-phosphate (R08639, EC 5.4.2.2). Catalysed by phosphoglucomutase: DVJ78_00010.
- D-Glucose 6-phosphate <=> 1D-myo-Inositol 3-phosphate (R07324, EC 5.5.1.4). Catalysed by myo-inositol-1-phosphate synthase: DVJ78_02595.
- 1D-myo-Inositol 3-phosphate => myo-Inositol. 1D-myo-Inositol 3-phosphate + H2O <=> myo-Inositol + Orthophosphate (R01187, EC 3.1.3.25). Catalysed by myo-inositol-1(or 4)-monophosphatase: DVJ78_06505.
- D-Glucose => D-Glucose 6-phosphate. ATP + D-Glucose <=> ADP + D-Glucose 6-phosphate (R00299, EC 2.7.1.2). Catalysed by glucokinase: DVJ78_13830; glucokinase: DVJ78_15725, DVJ78_13015.

Compounds on the reference map, across all species
D-Glucose; D-Glucose 6-phosphate; D-Glucose 1-phosphate; myo-Inositol; Streptomycin; dTDP-4-dehydro-beta-L-rhamnose; 2,4,6/3,5-Pentahydroxycyclohexanone; dTDP-glucose; Streptidine 6-phosphate; Streptomycin 6-phosphate; 1-Amino-1-deoxy-scyllo-inositol; Dihydrostreptomycin 6-phosphate; 1-Amino-1-deoxy-scyllo-inositol 4-phosphate; 1-Guanidino-1-deoxy-scyllo-inositol 4-phosphate; 1D-1-Guanidino-3-amino-1,3-dideoxy-scyllo-inositol; dTDP-L-rhamnose; dTDP-L-dihydrostreptose; 1D-myo-Inositol 3-phosphate; 1-Guanidino-1-deoxy-scyllo-inositol; 1D-1-Guanidino-1-deoxy-3-dehydro-scyllo-inositol; O-(1->4)-alpha-L-Dihydrostreptosyl-streptidine 6-phosphate; NDP-N-methyl-L-glucosamine; N1-Amidinostreptamine 6-phosphate; dTDP-4-oxo-6-deoxy-D-glucose

Modules complete in this genome
- dTDP-L-Rha biosynthesis, Glc-1P => dTDP-L-Rha (M00793)

Related pathways
- Polyketide sugar unit biosynthesis
